A KEGG organism pathway
Organism: Thiocapsa sp. M50B4 (Prokaryotes > Bacteria > other Gammaproteobacteria > Thiocapsa)
The steps and any description are KEGG's general ones. This genome's genes are matched to them by orthology.

Interactions and regulation (reference wiring, genes placed by orthology)
  KFB96_20950 [cheA] activates KFB96_17035 [cheY] and cheB group (cheB, KFB96_04130 [cheBR], KFB96_10965 [cheBR], KFB96_15245 [cheBR], KFB96_22850 [cheBR]) by phosphorylation.
  cheB group activates and inhibits KFB96_12770 [mcp]/KFB96_20965 [mcp] by demethylation.
  KFB96_12770 [mcp]/KFB96_20965 [mcp] activates the complex of KFB96_20935 [cheW] + KFB96_20950 [cheA].
  KFB96_20955 [cheR] group (KFB96_20955 [cheR], KFB96_04130 [cheBR], KFB96_10965 [cheBR], KFB96_15245 [cheBR], KFB96_22850 [cheBR]) activates and inhibits KFB96_12770 [mcp]/KFB96_20965 [mcp] by methylation.

Genes
  KFB96_12770: hypothetical protein [K03406]
  KFB96_20965: methyl-accepting chemotaxis protein [K03406]
  KFB96_20950: hybrid sensor histidine kinase/response regulator [K03407; EC 2.7.13.3]
  KFB96_20935: chemotaxis protein CheW [K03408]
  KFB96_17035: response regulator [K03413]
  cheB (KFB96_20960): chemotaxis-specific protein-glutamate methyltransferase CheB [K03412; EC 3.1.1.61, 3.5.1.44]
  KFB96_04130: PAS domain-containing protein [K13924; EC 2.1.1.80, 3.1.1.61]
  KFB96_10965: PAS domain-containing protein [K13924; EC 2.1.1.80, 3.1.1.61]
  KFB96_15245: PAS domain-containing protein [K13924; EC 2.1.1.80, 3.1.1.61]
  KFB96_22850: PAS domain-containing protein [K13924; EC 2.1.1.80, 3.1.1.61]
  KFB96_20955: tetratricopeptide repeat protein [K00575; EC 2.1.1.80]

Name of this pathway: Bacterial chemotaxis - Thiocapsa sp. M50B4
KEGG pathway thim02030
Class: Cellular Processes > Cell motility
